One subsystem of EMBL GEMs Tranquillimonas alkanivorans DSM 19547, a genome-scale metabolic model of Tranquillimonas alkanivorans DSM 19547: 21 reactions and 6 genes.
The model file names no subsystems; reactions are grouped by the subsystem or pathway that their identifiers have in BiGG, VMH, KEGG or MetaCyc, so a group may be only a fragment of its pathway.

1. DHCINM transport via diffusion  extracellular to periplasm
   3,4-Dihydroxy-trans-cinnamate [extracellular space] ⇌ 3,4-Dihydroxy-trans-cinnamate [periplasm]

2. 3-methylbutanoic acid transport via diffusion (extracellular to periplasm)
   3-Methylbutanoic acid [extracellular space] ⇌ 3-Methylbutanoic acid [periplasm]
   Genes: WP_093420295.1 or WP_093423937.1

3. Adenosine transport via diffusion (extracellular to periplasm)
   Adenosine [extracellular space] ⇌ Adenosine [periplasm]

4. Arsenate transporter (extracellular to periplasm)
   Arsenate [extracellular space] ⇌ Arsenate [periplasm]
   Genes: WP_093420295.1 or WP_093423937.1

5. Benzyl alcohol transport via diffusion (extraorganism to periplasm)
   Benzyl alcohol [periplasm] ⇌ Benzyl alcohol [extracellular space]
   Genes: WP_093420295.1 or WP_093423937.1

6. Catechol transport via diffusion  extracellular to periplasm
   Catechol [extracellular space] ⇌ Catechol [periplasm]

7. Fe-enterobactin transport via ton system (extracellular)
   Fe-enterobactin [extracellular space] + H+ [periplasm] → H+ [cytosol] + Fe-enterobactin [periplasm]

8. Ferulate transport via diffusion  extracellular to periplasm
   Ferulate [extracellular space] ⇌ Ferulate [periplasm]

9. Guanine transport via diffusion (extracellular to periplasm)
   Guanine [extracellular space] ⇌ Guanine [periplasm]
   Genes: WP_093420295.1 or WP_093423937.1

10. 4-hydroxyphenylacetate transport via diffusion (extracellular to periplasm)
   4-Hydroxyphenylacetate [extracellular space] ⇌ 4-Hydroxyphenylacetate [periplasm]
   Genes: WP_093421525.1

11. KDO(2)-lipid IV A transport via vector (periplasm to extracellular)
   KDO(2)-lipid IV(A) [periplasm] → KDO(2)-lipid IV(A) [extracellular space]

12. Oxalate:Formate antiporter (extracellular to periplasm)
   Oxalate [extracellular space] ⇌ Oxalate [periplasm]
   Genes: WP_093420295.1 or WP_093423937.1

13. Salmochelin S4 Fe III transport via ton system extracellular
   H+ [periplasm] + Salmochelin-S4-Fe-III [extracellular space] → H+ [cytosol] + Salmochelin-S4-Fe-III [periplasm]

14. T4HCINNM transport via diffusion  extracellular to periplasm
   Trans 4 Hydroxycinnamate [extracellular space] ⇌ Trans 4 Hydroxycinnamate [periplasm]

15. Toluene  outer membrane porin transport
   Toluene [extracellular space] ⇌ Toluene [periplasm]
   Genes: WP_093420295.1 or WP_093423937.1

16. Uridine transport via diffusion (extracellular to periplasm)
   Uridine [extracellular space] ⇌ Uridine [periplasm]

17. Vanillate transport via diffusion  extracellular to periplasm
   Vanillate [extracellular space] ⇌ Vanillate [periplasm]

18. Novobiocin transport via diffusion (extracellular to periplasm)
   Novobiocin [extracellular space] ⇌ Novobiocin [periplasm]
   Genes: none (spontaneous)

19. Novobiocin transport via TolC system
   H+ [periplasm] + Novobiocin [periplasm] → H+ [cytosol] + Novobiocin [extracellular space]
   Genes: WP_093417935.1 and WP_093425325.1 and WP_093425327.1

20. Rifampin transport via diffusion (extracellular to periplasm)
   Rifampin [extracellular space] ⇌ Rifampin [periplasm]
   Genes: none (spontaneous)

21. Rifampin transport via TolC system
   H+ [periplasm] + Rifampin [periplasm] → H+ [cytosol] + Rifampin [extracellular space]
   Genes: WP_093417935.1 and WP_093425325.1 and WP_093425327.1

Genes: WP_093420295.1, WP_093423937.1, WP_093421525.1, WP_093417935.1, WP_093425325.1, WP_093425327.1

Subsystem: Transport, Outer Membrane